Organism: Rhodovulum steppense. Proteins placed by automatic annotation (unreviewed entries).

Sub-pathway: L-serine from 3-phospho-D-glycerate
Step 1 of 3: phosphoglycerate dehydrogenase (EC 1.1.1.95); 2-oxoglutarate reductase (EC 1.1.1.399). Genes: EV216_10372 (A0A4V2R527)
  (2R)-3-phosphoglycerate + NAD(+) = 3-phosphooxypyruvate + NADH + H(+) [RHEA:12641]
  (R)-2-hydroxyglutarate + NAD(+) = 2-oxoglutarate + NADH + H(+) [RHEA:49612]
Step 2 of 3: phosphoserine transaminase (EC 2.6.1.52). Genes: EV216_10371 (A0A4R1Z1C3)
  O-phospho-L-serine + 2-oxoglutarate = 3-phosphooxypyruvate + L-glutamate [RHEA:14329]
Step 3 of 3: phosphoserine phosphatase (EC 3.1.3.3). Genes: EV216_10368 (A0A4R1Z0A4)
  O-phospho-L-serine + H2O = L-serine + phosphate [RHEA:21208]
  O-phospho-D-serine + H2O = D-serine + phosphate [RHEA:24873]

Pathway: L-serine biosynthesis (amino-acid biosynthesis) in Rhodovulum steppense.
